A KEGG organism pathway
Organism: Mycolicibacterium smegmatis MC2 155 (Prokaryotes > Bacteria > Actinomycetota > Mycolicibacterium)
Derived from the reference map by orthology, which does not show that the pathway is active here.

## Reactions
* Pyridoxine phosphate => Pyridoxal phosphate. Pyridoxine phosphate + Oxygen <=> Hydrogen peroxide + Pyridoxal phosphate (R00278, EC 1.4.3.5). Catalysed by pyridoxamine 5'-phosphate oxidase: pdxH (MSMEG_5675).
* O-Phospho-4-hydroxy-L-threonine => 4-Hydroxy-L-threonine. O-Phospho-4-hydroxy-L-threonine + H2O <=> 4-Hydroxy-L-threonine + Orthophosphate (R05086, EC 4.2.3.1). Catalysed by threonine synthase: thrC (MSMEG_4956).
* Pyridoxine <=> Pyridoxal. Pyridoxine + Oxygen <=> Pyridoxal + Hydrogen peroxide (R01711, EC 1.4.3.5). Catalysed by pyridoxamine 5'-phosphate oxidase: pdxH.
* Pyridoxamine phosphate => Pyridoxal phosphate. Pyridoxamine phosphate + H2O + Oxygen <=> Pyridoxal phosphate + Ammonia + Hydrogen peroxide (R00277, EC 1.4.3.5). Catalysed by pyridoxamine 5'-phosphate oxidase: pdxH.
* Pyridoxamine <=> Pyridoxal. Pyridoxamine + H2O + Oxygen <=> Pyridoxal + Ammonia + Hydrogen peroxide (R01710, EC 1.4.3.5). Catalysed by pyridoxamine 5'-phosphate oxidase: pdxH.

## Other genes on the map
* MSMEG_0464
* MSMEG_2475
* MSMEG_2937
* MSMEG_2939
* MSMEG_4686
* MSMEG_5684
* MSMEG_6730

Name of this pathway: Vitamin B6 metabolism - Mycolicibacterium smegmatis MC2 155
KEGG pathway msm00750
Class: Metabolism > Metabolism of cofactors and vitamins
